Organism: Homo sapiens

Components:
TNF (Tumor necrosis factor, UniProt P01375)
TNFRSF1A (Tumor necrosis factor receptor superfamily member 1A, UniProt P19438)
TRADD (Tumor necrosis factor receptor type 1-associated DEATH domain protein, UniProt Q15628)
SLC39A1 (Zinc transporter ZIP1, UniProt Q9NY26)

hu.MAP: huMAP3_09800.1
Evidence: machine learning method evidence used in automatic assertion (ECO:0008004)

Complex: Predicted complex SLC39A1-TNF-TNFRSF1A-TRADD
Complex Portal accession: CPX-25701